Gene list: BUTANOATE_METABOLISM
Species: Gossypium arboreum
Database: PlantGSEA
Description: ko00650 Butanoate metabolism

Genes (14):
- Cotton_A_01468
- Cotton_A_03283
- Cotton_A_06266
- Cotton_A_09966
- Cotton_A_12308
- Cotton_A_12712
- Cotton_A_13068
- Cotton_A_14310
- Cotton_A_14432
- Cotton_A_20232
- Cotton_A_23729
- Cotton_A_28410
- Cotton_A_34447
- Cotton_A_35363
